Organism: Trichinella murrelli. Proteins placed by automatic annotation (unreviewed entries).

Sub-pathway: selenocysteinyl-tRNA(Sec) from L-seryl-tRNA(Sec) (archaeal/eukaryal route)
Step 2 of 2: O-phospho-L-seryl-tRNA(Sec):L-selenocysteinyl-tRNA synthase (EC 2.9.1.2). Genes: sepsecs (T05_5694, A0A0V0TXK0)
  O-phospho-L-seryl-tRNA(Sec) + selenophosphate + H2O = L-selenocysteinyl-tRNA(Sec) + 2 phosphate [RHEA:25041]

Pathway: selenocysteinyl-tRNA(Sec) biosynthesis (aminoacyl-trna biosynthesis) in Trichinella murrelli.
